L-arginine biosynthesis in Stemphylium lycopersici

Class: Amino-acid biosynthesis. Proteins placed by automatic annotation (unreviewed entries).

Sub-pathway: L-arginine from L-ornithine and carbamoyl phosphate
Step 3 of 3: argininosuccinate lyase (EC 4.3.2.1). Genes: DDE83_002217 (A0A364NAV2)
  2-(N(omega)-L-arginino)succinate = fumarate + L-arginine [RHEA:24020]

Sub-pathway: N(2)-acetyl-L-ornithine from L-glutamate
Step 1 of 4: amino-acid N-acetyltransferase (EC 2.3.1.1). Genes: DDE83_002890 (A0A364N8R9)
  L-glutamate + acetyl-CoA = N-acetyl-L-glutamate + CoA + H(+) [RHEA:24292]
Step 1 of 4: amino-acid N-acetyltransferase (EC 2.3.1.1); glutamate N-acetyltransferase (EC 2.3.1.35). Genes: DDE83_002482 (A0A364NA71)
  L-glutamate + acetyl-CoA = N-acetyl-L-glutamate + CoA + H(+) [RHEA:24292]
  N(2)-acetyl-L-ornithine + L-glutamate = N-acetyl-L-glutamate + L-ornithine [RHEA:15349]
Step 2 of 4: acetylglutamate kinase (EC 2.7.2.8). Genes: DDE83_005480 (A0A364N1K4)
  N-acetyl-L-glutamate + ATP = N-acetyl-L-glutamyl 5-phosphate + ADP [RHEA:14629]

Not placed at a step:
Other members. Genes: DDE83_005645 (A0A364N1F0), DDE83_000219 (A0A364NGG0)
